CTP biosynthesis via salvage pathway in Echinococcus granulosus

Class: Pyrimidine metabolism. Proteins placed by automatic annotation (unreviewed entries).

Sub-pathway: CTP from cytidine
Step 1 of 3: uridine/cytidine kinase (EC 2.7.1.48). Genes: EGR_03828 (U6IVP2), EGR_04818 (W6UFN8)
  uridine + ATP = UMP + ADP + H(+) [RHEA:16825]
  cytidine + ATP = CMP + ADP + H(+) [RHEA:24674]
